SOX17: predicted functional interactions
Reactome functional interaction network. Organism: Homo sapiens.

SOX17 has a predicted functional interaction (classifier score) with EZH2 (0.91), KDM6A (0.92), POU2F1 (0.91), POU5F1 (0.96), PWP1 (0.89), SOX18 (0.89), TFAM (0.92).